One subsystem of EMBL GEMs Tatlockia micdadei ATCC 33218, a genome-scale metabolic model of Tatlockia micdadei ATCC 33218: 6 reactions and 2 genes.
The model file names no subsystems; reactions are grouped by the subsystem or pathway that their identifiers have in BiGG, VMH, KEGG or MetaCyc, so a group may be only a fragment of its pathway.

reaction | equation | compartment | EC | gene rule | PMID
4 hydroxyphenylacetate 3 monooxygenase FADH2 | FADH2 + O2 + 4-Hydroxyphenylacetate => FAD + H2O + 3-4-Dihydroxyphenylacetate | cytosol | 1.14.14.9 | WP_045100519.1 | -
3 4 dihydroxyphenylacetate 2 3 dioxygenase | O2 + 3-4-Dihydroxyphenylacetate => H+ + 2-Hydroxy-5-carboxymethylmuconate-Semialdehyde | cytosol | 1.13.11.15 | - | -
5 carboxymethyl 2 hydroxymuconate delta isomerase | 5-Carboxymethyl-2-hydroxymuconate => 5-Carboxy-2-oxohept-3-enedioate | cytosol | 5.3.3.10 | - | -
5 carboxy 2 oxohept 3 enedioate decarboxylation | H+ + 5-Carboxy-2-oxohept-3-enedioate => CO2 + 2-Hydroxyhepta-2-4-dienedioate | cytosol | - | WP_052679587.1 | -
2hh24dd hydratase | H2O + 2-Hydroxyhepta-2-4-dienedioate => 4-Hydroxy-2-ketopimelate | cytosol | - | - | -
4h2kpi Lyase | 4-Hydroxy-2-ketopimelate => Pyruvate + Succinic semialdehyde | cytosol | 4.1.2.52 | - | -

Subsystem: 4 hydroxyphenylacetate catabolism